Phosphatidylethanolamine biosynthesis in Streptomyces paromomycinus

Class: Phospholipid metabolism. Proteins placed by automatic annotation (unreviewed entries).

Sub-pathway: phosphatidylethanolamine from CDP-diacylglycerol
Step 2 of 2: phosphatidylserine decarboxylase (EC 4.1.1.65). Genes: psd (GKJPGBOP_01341, A0A401VXB9)
  a 1,2-diacyl-sn-glycero-3-phospho-L-serine + H(+) = a 1,2-diacyl-sn-glycero-3-phosphoethanolamine + CO2 [RHEA:20828]
